Dimethylallyl diphosphate biosynthesis in Eikenella longinqua

Class: Isoprenoid biosynthesis. Proteins placed by automatic annotation (unreviewed entries).

Sub-pathway: dimethylallyl diphosphate from (2E)-4-hydroxy-3-methylbutenyl diphosphate
Step 1 of 1: 4-hydroxy-3-methylbut-2-enyl diphosphate reductase (EC 1.17.7.4). Genes: ispH (A7P95_07760, A0A1A9RVK8)
  isopentenyl diphosphate + 2 oxidized [2Fe-2S]-[ferredoxin] + H2O = (2E)-4-hydroxy-3-methylbut-2-enyl diphosphate + 2 reduced [2Fe-2S]-[ferredoxin] + 2 H(+) [RHEA:24488]
  dimethylallyl diphosphate + 2 oxidized [2Fe-2S]-[ferredoxin] + H2O = (2E)-4-hydroxy-3-methylbut-2-enyl diphosphate + 2 reduced [2Fe-2S]-[ferredoxin] + 2 H(+) [RHEA:24825]
